Organism: Methylophilus medardicus. Proteins placed by automatic annotation (unreviewed entries).

Sub-pathway: 2-oxobutanoate from L-threonine
Step 1 of 1: threonine ammonia-lyase (EC 4.3.1.19). Genes: ilvA (FIU01_11750, A0A5B8CVL1)
  L-threonine = 2-oxobutanoate + NH4(+) [RHEA:22108]

Sub-pathway: 2-oxobutanoate from pyruvate
Step 1 of 3: (R)-citramalate synthase (EC 2.3.3.21). Genes: FIU01_06765 (A0A5B8CSK4)
  pyruvate + acetyl-CoA + H2O = (3R)-citramalate + CoA + H(+) [RHEA:19045]

Sub-pathway: L-isoleucine from 2-oxobutanoate
Step 1 of 4: acetolactate synthase (EC 2.2.1.6). Genes: ilvN (FIU01_10475, A0A5B8CUC5), ilvB (FIU01_10470, A0A5B8CV04)
  2 pyruvate + H(+) = (2S)-2-acetolactate + CO2 [RHEA:25249]
Step 2 of 4: ketol-acid reductoisomerase (NADP(+)) (EC 1.1.1.86); ketol-acid reductoisomerase [NAD(P)(+)] (EC 1.1.1.383). Genes: ilvC (FIU01_10480, A0A5B8CUE3)
  (2R)-2,3-dihydroxy-3-methylbutanoate + NADP(+) = (2S)-2-acetolactate + NADPH + H(+) [RHEA:22068]
  (2R,3R)-2,3-dihydroxy-3-methylpentanoate + NADP(+) = (S)-2-ethyl-2-hydroxy-3-oxobutanoate + NADPH + H(+) [RHEA:13493]
Step 3 of 4: dihydroxy-acid dehydratase (EC 4.2.1.9). Genes: ilvD (FIU01_01910, A0A5B8CQB4)
  (2R)-2,3-dihydroxy-3-methylbutanoate = 3-methyl-2-oxobutanoate + H2O [RHEA:24809]
  (2R,3R)-2,3-dihydroxy-3-methylpentanoate = (S)-3-methyl-2-oxopentanoate + H2O [RHEA:27694]
Step 4 of 4: branched-chain-amino-acid transaminase (EC 2.6.1.42). Genes: ilvE (FIU01_10100, A0A5B8CVX7)
  L-isoleucine + 2-oxoglutarate = (S)-3-methyl-2-oxopentanoate + L-glutamate [RHEA:24801]
  L-leucine + 2-oxoglutarate = 4-methyl-2-oxopentanoate + L-glutamate [RHEA:18321]
  L-valine + 2-oxoglutarate = 3-methyl-2-oxobutanoate + L-glutamate [RHEA:24813]

Pathway: L-isoleucine biosynthesis (amino-acid biosynthesis) in Methylophilus medardicus.
